Organism: Chloropsis hardwickii. Proteins placed by automatic annotation (unreviewed entries).

Sub-pathway: acetoacetate from (S)-3-hydroxy-3-methylglutaryl-CoA
Step 1 of 1: hydroxymethylglutaryl-CoA lyase (EC 4.1.3.4). Genes: Hmgcll1 (CHLHAR_R01744, A0A850UIB4), Hmgcl (CHLHAR_R06526, A0A850V9R6)
  (3S)-3-hydroxy-3-methylglutaryl-CoA = acetoacetate + acetyl-CoA [RHEA:24404]

Pathway: (S)-3-hydroxy-3-methylglutaryl-CoA degradation (metabolic intermediate metabolism) in Chloropsis hardwickii.
